Pathway: Protein digestion and absorption - Ochotona curzoniae (black-lipped pika)
KEGG pathway ocz04974
Organism: Ochotona curzoniae (black-lipped pika) (Eukaryotes > Animals > Mammals > Lagomorpha)
Projected from a reference pathway through KEGG orthologs, so not all of it need apply to this organism.
Class: Organismal Systems > Digestive system

Protein is a dietary component essential for nutritional homeostasis in humans. Normally, ingested protein undergoes a complex series of degradative processes following the action of gastric, pancreatic and small intestinal enzymes. The result of this proteolytic activity is a mixture of amino acids and small peptides. Amino acids (AAs) are transported into the enterocyte (intestinal epithelial cell) by a variety of AA transporters that are specific for cationic (basic) AA, neutral AA, and anionic (acidic) AA. Small peptides are absorbed into enterocytes by the PEPT1 transporter. Inside enterocytes peptides are hydrolyzed, and the resulting amino acids are released together with those absorbed by AA transporters into blood via multiple, basolateral, AA transporters. Hydrolysis-resistant peptides, however, are transported out of the cells by a basolateral peptide transporter that has not been identified molecularly.

## Genes
DPP4 (121150626): (RefSeq) dipeptidyl peptidase 4 isoform X1 [K01278; EC 3.4.14.5]
PRCP (121145332): lysosomal Pro-X carboxypeptidase [K01285; EC 3.4.16.2]
CPB1 (121152629): carboxypeptidase B [K01291; EC 3.4.17.2]
121166801: carboxypeptidase A2 [K01298; EC 3.4.17.15]
CPA2 (121170946): carboxypeptidase A2 [K01298; EC 3.4.17.15]
CPB2 (121163684): carboxypeptidase B2 [K01300; EC 3.4.17.20]
121170881: cationic trypsin-like isoform X1 [K01312; EC 3.4.21.4]
121170882: cationic trypsin-3-like isoform X1 [K01312; EC 3.4.21.4]
121170948: cationic trypsin-like isoform X1 [K01312; EC 3.4.21.4]
121170949: anionic trypsin [K01312; EC 3.4.21.4]
121156102: chymotrypsin-like elastase family member 3B [K01345; EC 3.4.21.70]
121156103: chymotrypsin-like elastase family member 3B [K01345; EC 3.4.21.70]
121161517: pancreatic elastase II [K01346; EC 3.4.21.71]
MME (121152669): (RefSeq) neprilysin [K01389; EC 3.4.24.11]
MEP1A (121158396): (RefSeq) meprin A subunit alpha [K01395; EC 3.4.24.18]
ATP1A3 (121153569): (RefSeq) sodium/potassium-transporting ATPase subunit alpha-3 isoform X1 [K01539; EC 7.2.2.13]
ATP1A1 (121168838): (RefSeq) sodium/potassium-transporting ATPase subunit alpha-1 isoform X1 [K01539; EC 7.2.2.13]
121171462: sodium/potassium-transporting ATPase subunit alpha-2 isoform X1 [K01539; EC 7.2.2.13]
121171480: sodium/potassium-transporting ATPase subunit alpha-4 [K01539; EC 7.2.2.13]
ATP1B3 (121152610): (RefSeq) sodium/potassium-transporting ATPase subunit beta-3 isoform X1 [K01540]
ATP1B1 (121161244): (RefSeq) sodium/potassium-transporting ATPase subunit beta-1 [K01540]
ATP1B4 (121169198): (RefSeq) protein ATP1B4 isoform X1 [K01540]
ATP1B2 (121169837): (RefSeq) sodium/potassium-transporting ATPase subunit beta-2 [K01540]
KCNK5 (121158548): potassium channel subfamily K member 5 [K04916]
KCNQ1 (121150225): potassium voltage-gated channel KQT-like subfamily member 1 [K04926]
KCNN4 (121153587): potassium intermediate/small conductance calcium-activated channel subfamily N member 4 [K04945]
KCNJ13 (121151105): potassium inwardly-rectifying channel subfamily J member 13 [K05006]
SLC6A19 (121154606): (RefSeq) sodium-dependent neutral amino acid transporter B(0)AT1 [K05334]
SLC1A5 (121154822): solute carrier family 1 (neutral amino acid transporter), member 5 [K05616]
SLC8A3 (121153143): solute carrier family 8 (sodium/calcium exchanger) [K05849]
SLC8A2 (121155093): solute carrier family 8 (sodium/calcium exchanger) [K05849]
SLC8A1 (121164836): solute carrier family 8 (sodium/calcium exchanger) [K05849]
COL1A2 (121145689): collagen type I alpha [K06236]
COL1A1 (121169711): collagen type I alpha [K06236]
COL4A4 (121158157): (RefSeq) collagen alpha-4(IV) chain [K06237]
COL4A3 (121158158): (RefSeq) collagen alpha-3(IV) chain [K06237]
COL4A1 (121163468): (RefSeq) collagen alpha-1(IV) chain [K06237]
COL4A2 (121163757): (RefSeq) collagen alpha-2(IV) chain [K06237]
121168088: collagen alpha-4(IV) chain-like [K06237]
COL4A5 (121169268): (RefSeq) collagen alpha-5(IV) chain isoform X1 [K06237]
COL4A6 (121169505): (RefSeq) collagen alpha-6(IV) chain [K06237]
COL6A6 (121144648): (RefSeq) collagen alpha-6(VI) chain [K06238]
COL6A5 (121144662): (RefSeq) collagen alpha-5(VI) chain [K06238]
COL6A3 (121151180): (RefSeq) collagen alpha-3(VI) chain [K06238]
COL6A2 (121160634): (RefSeq) collagen alpha-2(VI) chain [K06238]
COL6A1 (121160720): (RefSeq) collagen alpha-1(VI) chain [K06238]
SLC3A2 (121157607): (RefSeq) 4F2 cell-surface antigen heavy chain [K06519]
COL18A1 (121160648): (RefSeq) LOW QUALITY PROTEIN: collagen alpha-1(XVIII) chain [K06823]
121167190: collagen alpha-1(XVIII) chain-like [K06823]
COL17A1 (121164378): collagen type XVII alpha [K07603]
COL9A2 (121152380): collagen type IX alpha [K08131]
COL9A1 (121158343): collagen type IX alpha [K08131]
COL9A3 (121161698): collagen type IX alpha [K08131]
COL14A1 (121155895): collagen type XIV alpha [K08133]
COL15A1 (121144929): collagen type XV alpha [K08135]
SLC16A10 (121158818): MFS transporter, MCT family, solute carrier family 16 (monocarboxylic acid transporters), member 10 [K08187]
CPA1 (121170853): carboxypeptidase A1 [K08779; EC 3.4.17.1]
CPA3 (121152630): carboxypeptidase A3 [K08780; EC 3.4.17.1]
ACE2 (121170198): (RefSeq) angiotensin-converting enzyme 2 [K09708; EC 3.4.17.23]
SLC9A3 (121154366): solute carrier family 9 (sodium/hydrogen exchanger), member 3 [K12040]
SLC7A8 (121149095): solute carrier family 7 (L-type amino acid transporter), member 8 [K13781]
SLC15A1 (121163767): solute carrier family 15 (oligopeptide transporter), member 1 [K14206]
SLC38A2 (121155516): solute carrier family 38 (sodium-coupled neutral amino acid transporter), member 2 [K14207]
XPNPEP2 (121169233): Xaa-Pro aminopeptidase 2 [K14208; EC 3.4.11.9]
121153371: proton-coupled amino acid transporter 3-like [K14209]
SLC36A4 (121154202): (RefSeq) proton-coupled amino acid transporter 4 isoform X1 [K14209]
SLC36A1 (121166144): (RefSeq) proton-coupled amino acid transporter 1 isoform X1 [K14209]
SLC36A2 (121166298): (RefSeq) proton-coupled amino acid transporter 2 [K14209]
SLC3A1 (121164851): (RefSeq) neutral and basic amino acid transport protein rBAT [K14210]
COL13A1 (121153460): collagen type XIII alpha [K16617]
COL7A1 (121165978): collagen type VII alpha [K16628]
COL21A1 (121158333): collagen type XXI alpha [K16629]
COL22A1 (121161862): collagen type XXII alpha [K16630]
COL10A1 (121156348): collagen type X alpha [K19479]
121167112: collagen type X alpha [K19479]
COL2A1 (121155601): collagen type II alpha [K19719]
COL25A1 (121147025): collagen type XXV alpha [K24356]
COL20A1 (121161655): collagen type XX alpha [K24357]
